Phosphatidylethanolamine biosynthesis in Streptomyces buecherae

Class: Phospholipid metabolism. Proteins placed by automatic annotation (unreviewed entries).

Sub-pathway: phosphatidylethanolamine from CDP-diacylglycerol
Step 2 of 2: phosphatidylserine decarboxylase (EC 4.1.1.65). Genes: psd (HUT08_29905, A0A7G8K8L7)
  a 1,2-diacyl-sn-glycero-3-phospho-L-serine + H(+) = a 1,2-diacyl-sn-glycero-3-phosphoethanolamine + CO2 [RHEA:20828]
